Pathway: One carbon pool by folate - Bifidobacterium longum subsp. longum KACC 91563
KEGG pathway blk00670
Organism: Bifidobacterium longum subsp. longum KACC 91563 (Prokaryotes > Bacteria > Actinomycetota > Bifidobacterium)
Genes are placed on KEGG's reference pathway by orthology. The organism may not use every step.
Class: Metabolism > Metabolism of cofactors and vitamins

## C1-unit interconversion, prokaryotes (module M00140, complete in this genome)
1) Tetrahydrofolate <=> 5,10-Methylenetetrahydrofolate. 5,10-Methylenetetrahydrofolate + Glycine + H2O <=> Tetrahydrofolate + L-Serine (R00945, EC 2.1.2.1). Catalysed by glycine hydroxymethyltransferase: BLNIAS_01911.
2) 5,10-Methylenetetrahydrofolate <=> 5,10-Methenyltetrahydrofolate. 5,10-Methylenetetrahydrofolate + NADP+ <=> 5,10-Methenyltetrahydrofolate + NADPH (R01220, EC 1.5.1.5). Catalysed by methylenetetrahydrofolate dehydrogenase (NADP+) / methenyltetrahydrofolate cyclohydrolase: BLNIAS_01854.
3) 5,10-Methenyltetrahydrofolate <=> 10-Formyltetrahydrofolate. 5,10-Methenyltetrahydrofolate + H2O <=> 10-Formyltetrahydrofolate + H+ (R01655, EC 3.5.4.9). Catalysed by methylenetetrahydrofolate dehydrogenase (NADP+) / methenyltetrahydrofolate cyclohydrolase: BLNIAS_01854.
4) 10-Formyltetrahydrofolate <=> Tetrahydrofolate. Tetrahydrofolate + Formate + ATP <=> ADP + Orthophosphate + 10-Formyltetrahydrofolate (R00943, EC 6.3.4.3). Catalysed by formate--tetrahydrofolate ligase: BLNIAS_02584.

## Methionine degradation (module M00035, complete in this genome)
1) L-Methionine => S-Adenosyl-L-methionine. Orthophosphate + Diphosphate + S-Adenosyl-L-methionine <=> ATP + L-Methionine + H2O (R00177, EC 2.5.1.6). Catalysed by S-adenosylmethionine synthetase: metK (BLNIAS_00660).
2) S-Adenosyl-L-methionine => S-Adenosyl-L-homocysteine. S-Adenosyl-L-methionine + DNA cytosine <=> S-Adenosyl-L-homocysteine + 5-Methylcytosine in DNA (R04858, EC 2.1.1.37). Catalysed by DNA (cytosine-5)-methyltransferase 1: BLNIAS_01242.
3) S-Adenosyl-L-homocysteine => L-Homocysteine. S-Adenosyl-L-homocysteine + H2O <=> Adenosine + L-Homocysteine (R00192, EC 3.13.2.1). Catalysed by adenosylhomocysteinase: BLNIAS_02040.
4) L-Serine + L-Homocysteine => L-Cystathionine. L-Serine + L-Homocysteine <=> L-Cystathionine + H2O (R01290, EC 4.2.1.22). Catalysed by cystathionine beta-synthase: BLNIAS_02110.

## Further reactions
5,10-Methylenetetrahydrofolate <=> Dihydrofolate. dUMP + 5,10-Methylenetetrahydrofolate <=> Dihydrofolate + dTMP (R02101, EC 2.1.1.45). Catalysed by thymidylate synthase: BLNIAS_00403.
Dihydrofolate <=> Tetrahydrofolate. Tetrahydrofolate + NAD+ <=> Dihydrofolate + NADH + H+ (R00936, EC 1.5.1.3). Catalysed by dihydrofolate reductase: BLNIAS_00404.
Dihydrofolate <=> Tetrahydrofolate. Tetrahydrofolate + NADP+ <=> Dihydrofolate + NADPH + H+ (R00939, EC 1.5.1.3). Catalysed by dihydrofolate reductase: BLNIAS_00404.
5,10-Methylenetetrahydrofolate => 5-Methyltetrahydrofolate. 5-Methyltetrahydrofolate + NAD+ <=> 5,10-Methylenetetrahydrofolate + NADH + H+ (R07168, EC 1.5.1.54). Catalysed by methylenetetrahydrofolate reductase (NADH): BLNIAS_01548.
Folinic acid => 5,10-Methenyltetrahydrofolate. ATP + Folinic acid + H+ <=> ADP + Orthophosphate + 5,10-Methenyltetrahydrofolate (R02301, EC 6.3.3.2). Catalysed by 5-formyltetrahydrofolate cyclo-ligase: BLNIAS_00239.
10-Formyltetrahydrofolate <=> Tetrahydrofolate. 10-Formyltetrahydrofolate + 1-(5'-Phosphoribosyl)-5-amino-4-imidazolecarboxamide <=> Tetrahydrofolate + 1-(5'-Phosphoribosyl)-5-formamido-4-imidazolecarboxamide (R04560, EC 2.1.2.3). Catalysed by phosphoribosylaminoimidazolecarboxamide formyltransferase / IMP cyclohydrolase: BLNIAS_01391.
Folate => Tetrahydrofolate. Tetrahydrofolate + 2 NAD+ <=> Folate + 2 NADH + 2 H+ (R00937, EC 1.5.1.3). Catalysed by dihydrofolate reductase: BLNIAS_00404.
Folate => Tetrahydrofolate. Tetrahydrofolate + 2 NADP+ <=> Folate + 2 NADPH + 2 H+ (R00940, EC 1.5.1.3). Catalysed by dihydrofolate reductase: BLNIAS_00404.
Folate <=> Dihydrofolate. Dihydrofolate + NAD+ <=> Folate + NADH + H+ (R02235, EC 1.5.1.3). Catalysed by dihydrofolate reductase: BLNIAS_00404.
Folate <=> Dihydrofolate. Dihydrofolate + NADP+ <=> Folate + NADPH + H+ (R02236, EC 1.5.1.3). Catalysed by dihydrofolate reductase: BLNIAS_00404.

## Other genes on the map
BLNIAS_01976: dihydrolipoamide dehydrogenase [K00382; EC 1.8.1.4]
BLNIAS_02218: glycine cleavage system H protein [K02437]

## Modules complete in this genome
Methionine degradation (M00035)
C1-unit interconversion, prokaryotes (M00140)
